A KEGG organism pathway
Organism: Burkholderia contaminans (Prokaryotes > Bacteria > Betaproteobacteria > Burkholderia)
Projected from a reference pathway through KEGG orthologs, so not all of it need apply to this organism.

[Reactions]
- 2-Bromomaleylacetate => 2-Maleylacetate. 2-Bromomaleylacetate + NADH + H+ <=> 2-Maleylacetate + NAD+ + Bromide (R07781, EC 1.3.1.32). Catalysed by maleylacetate reductase: NL30_23585.
- Bromoxynil => 3,5-Dibromo-4-hydroxybenzamide. Bromoxynil + H2O <=> 3,5-Dibromo-4-hydroxybenzamide (R07780, EC 4.2.1.84). Catalysed by nitrile hydratase subunit alpha: NL30_05555; nitrile hydratase subunit beta: NL30_05560.
- 2-Fluorobenzoate => 2-Fluorocyclohexadiene-cis,cis-1,2-diol-1-carboxylate. 2-Fluorobenzoate + NADH + H+ + Oxygen <=> 2-Fluorocyclohexadiene-cis,cis-1,2-diol-1-carboxylate + NAD+ (R08100, EC 1.14.12.10). Catalysed by benzoate/toluate 1,2-dioxygenase subunit alpha: NL30_37465; benzoate/toluate 1,2-dioxygenase subunit beta: NL30_37460; benzoate/toluate 1,2-dioxygenase reductase component: NL30_37455.
- 2-Fluorobenzoate => 6-Fluorocyclohexadiene-cis,cis-1,2-diol-1-carboxylate. 2-Fluorobenzoate + NADH + H+ + Oxygen <=> 6-Fluorocyclohexadiene-cis,cis-1,2-diol-1-carboxylate + NAD+ (R08101, EC 1.14.12.10). Catalysed by benzoate/toluate 1,2-dioxygenase subunit alpha: NL30_37465; benzoate/toluate 1,2-dioxygenase subunit beta: NL30_37460; benzoate/toluate 1,2-dioxygenase reductase component: NL30_37455.
- 3-Fluorocatechol => 2-Fluoro-cis,cis-muconate. 3-Fluorocatechol + Oxygen <=> 2-Fluoro-cis,cis-muconate (R08114, EC 1.13.11.1). Catalysed by catechol 1,2-dioxygenase: NL30_37470, NL30_21780.
- 5-Fluoromuconolactone => 2-Maleylacetate. 5-Fluoromuconolactone + H2O <=> 2-Maleylacetate + Hydrofluoric acid (R08120, EC 3.1.1.45). Catalysed by carboxymethylenebutenolidase: NL30_18490, NL30_07825, NL30_33620, NL30_35465.
- 4-Fluorocatechol => 3-Fluoro-cis,cis-muconate. 4-Fluorocatechol + Oxygen <=> 3-Fluoro-cis,cis-muconate (R08115, EC 1.13.11.1). Catalysed by catechol 1,2-dioxygenase: NL30_37470, NL30_21780.
- 3-Fluoro-cis,cis-muconate <=> 4-Fluoromuconolactone (R08116, EC 5.5.1.1). Catalysed by muconate cycloisomerase: NL30_37475, NL30_21775.
- 4-Fluoromuconolactone => 2-Maleylacetate. 4-Fluoromuconolactone + H2O <=> 2-Maleylacetate + Hydrofluoric acid (R08121, EC 3.1.1.45). Catalysed by carboxymethylenebutenolidase: NL30_18490, NL30_07825, NL30_33620, NL30_35465.
- 3-Fluorobenzoate => 3-Fluorocyclohexadiene-cis,cis-1,2-diol-1-carboxylate. 3-Fluorobenzoate + NADH + Oxygen + H+ <=> 3-Fluorocyclohexadiene-cis,cis-1,2-diol-1-carboxylate + NAD+ (R08108, EC 1.14.12.10). Catalysed by benzoate/toluate 1,2-dioxygenase subunit alpha: NL30_37465; benzoate/toluate 1,2-dioxygenase subunit beta: NL30_37460; benzoate/toluate 1,2-dioxygenase reductase component: NL30_37455.
- 3-Fluorocyclohexadiene-cis,cis-1,2-diol-1-carboxylate => 3-Fluorocatechol. 3-Fluorocyclohexadiene-cis,cis-1,2-diol-1-carboxylate + NAD+ <=> 3-Fluorocatechol + NADH + CO2 + H+ (R08111, EC 1.3.1.25). Catalysed by dihydroxycyclohexadiene carboxylate dehydrogenase: benD (NL30_37450).
- 3-Fluorobenzoate => 5-Fluorocyclohexadiene-cis,cis-1,2-diol-1-carboxylate. 3-Fluorobenzoate + NADH + H+ + Oxygen <=> 5-Fluorocyclohexadiene-cis,cis-1,2-diol-1-carboxylate + NAD+ (R08109, EC 1.14.12.10). Catalysed by benzoate/toluate 1,2-dioxygenase subunit alpha: NL30_37465; benzoate/toluate 1,2-dioxygenase subunit beta: NL30_37460; benzoate/toluate 1,2-dioxygenase reductase component: NL30_37455.
- 5-Fluorocyclohexadiene-cis,cis-1,2-diol-1-carboxylate => 4-Fluorocatechol. 5-Fluorocyclohexadiene-cis,cis-1,2-diol-1-carboxylate + NAD+ <=> 4-Fluorocatechol + NADH + CO2 + H+ (R08112, EC 1.3.1.25). Catalysed by dihydroxycyclohexadiene carboxylate dehydrogenase: benD.
- 4-Fluorobenzoate => 4-Fluorocyclohexadiene-cis,cis-1,2-diol-1-carboxylate. 4-Fluorobenzoate + NADH + H+ + Oxygen <=> 4-Fluorocyclohexadiene-cis,cis-1,2-diol-1-carboxylate + NAD+ (R08110, EC 1.14.12.10). Catalysed by benzoate/toluate 1,2-dioxygenase subunit alpha: NL30_37465; benzoate/toluate 1,2-dioxygenase subunit beta: NL30_37460; benzoate/toluate 1,2-dioxygenase reductase component: NL30_37455.
- 4-Fluorocyclohexadiene-cis,cis-1,2-diol-1-carboxylate => 4-Fluorocatechol. 4-Fluorocyclohexadiene-cis,cis-1,2-diol-1-carboxylate + NAD+ <=> 4-Fluorocatechol + NADH + CO2 + H+ (R08113, EC 1.3.1.25). Catalysed by dihydroxycyclohexadiene carboxylate dehydrogenase: benD.

The pathway described above: Fluorobenzoate degradation - Burkholderia contaminans
KEGG pathway bcon00364
Class: Metabolism > Xenobiotics biodegradation and metabolism
